Pathway: Glycerolipid metabolism - Fervidobacterium pennivorans
KEGG pathway fpe00561
Organism: Fervidobacterium pennivorans (Prokaryotes > Bacteria > Thermotogota > Fervidobacterium)
The steps and any description are KEGG's general ones. This genome's genes are matched to them by orthology.
Class: Metabolism > Lipid metabolism

[Reactions]
1-Acyl-sn-glycerol 3-phosphate => Phosphatidate. Phosphatidate + CoA <=> 1-Acyl-sn-glycerol 3-phosphate + Acyl-CoA (R02241, EC 2.3.1.51). Catalysed by 1-acyl-sn-glycerol-3-phosphate acyltransferase: Ferpe_1315.
Glycerol => sn-Glycerol 3-phosphate. ATP + Glycerol <=> ADP + sn-Glycerol 3-phosphate (R00847, EC 2.7.1.30). Catalysed by glycerol kinase: Ferpe_0208.
Acyl phosphate + sn-Glycerol 3-phosphate => 1-Acyl-sn-glycerol 3-phosphate. Acyl phosphate + sn-Glycerol 3-phosphate <=> 1-Acyl-sn-glycerol 3-phosphate + Orthophosphate (R12241, EC 2.3.1.275). Catalysed by acyl phosphate:glycerol-3-phosphate acyltransferase: Ferpe_1061, Ferpe_1319.
1,2-Diacyl-sn-glycerol => Phosphatidate. ATP + 1,2-Diacyl-sn-glycerol <=> ADP + Phosphatidate (R02240, EC 2.7.1.107). Catalysed by diacylglycerol kinase (ATP): Ferpe_1135.
Digalactosyl-diacylglycerol => 1,2-Diacyl-3-beta-D-galactosyl-sn-glycerol. Digalactosyl-diacylglycerol + H2O <=> 1,2-Diacyl-3-beta-D-galactosyl-sn-glycerol + D-Galactose (R04470, EC 3.2.1.22). Catalysed by alpha-galactosidase: Ferpe_0846.
D-Glycerate => 2-Phospho-D-glycerate. D-Glycerate + ATP <=> 2-Phospho-D-glycerate + ADP (R08572, EC 2.7.1.165). Catalysed by glycerate 2-kinase: Ferpe_1487.
Acyl-[acyl-carrier protein] => Acyl phosphate. Acyl-[acyl-carrier protein] + Orthophosphate <=> Acyl phosphate + Acyl-carrier protein (R12240, EC 2.3.1.274). Catalysed by phosphate acyltransferase: Ferpe_1051.
